Mesoterricola sediminis W786

Carbohydrate-active enzymes of this genome, by CAZy family (locus or protein name [GenBank protein]).
Taxonomy ID: 2927980
Lineage: cellular organisms; Bacteria; Pseudomonadati; Acidobacteriota; Holophagae; Holophagales; Holophagaceae; Mesoterricola
Glycoside Hydrolases (GH) in 25 proteins; GlycosylTransferases (GT) in 31 proteins; Carbohydrate Esterases (CE) in 2 proteins; Carbohydrate-Binding Modules (CBM) in 9 proteins

GH1 (1): METESE_10110 [BDU76053.1]
GH3 (1): METESE_11170 (NagZ) [BDU76159.1]
GH13 (4): METESE_08000 [BDU75842.1]; METESE_08060 [BDU75848.1]; METESE_08080 (AglA) [BDU75850.1]; METESE_05100 [BDU75552.1]
GH13+GHnc (1): METESE_15710 [BDU76613.1]
GH16 (1): METESE_29620 [BDU78004.1]
GH17 (1): METESE_29550 [BDU77997.1]
GH23 (1): METESE_34480 [BDU78490.1]
GH23+CBM50+CBM50 (1): METESE_13360 [BDU76378.1]
GH30 (1): METESE_29640 (SrfJ) [BDU78006.1]
GH31 (1): METESE_25580 [BDU77600.1]
GH35 (1): METESE_14940 (BgA) [BDU76536.1]
GH36 (1): METESE_14950 [BDU76537.1]
GH38 (1): METESE_30730 [BDU78115.1]
GH64 (1): METESE_21020 [BDU77144.1]
GH94 (1): METESE_10100 [BDU76052.1]
GH113 (1): METESE_11330 [BDU76175.1]
GH144 (1): METESE_10080 [BDU76050.1]
GH149 (1): METESE_29540 [BDU77996.1]
GH157 (1): METESE_29630 [BDU78005.1]
GT1 (1): METESE_06470 [BDU75689.1]
GT2 (9): METESE_36370 [BDU78679.1]; METESE_06520 [BDU75694.1]; METESE_03470 [BDU75389.1]; METESE_32370 [BDU78279.1]; METESE_17510 [BDU76793.1]; METESE_02480 [BDU75290.1]; METESE_01940 [BDU75236.1]; METESE_34140 (ArnC) [BDU78456.1]; METESE_01770 [BDU75219.1]
GT4 (6): METESE_08760 [BDU75918.1]; METESE_05240 [BDU75566.1]; METESE_06690 (SpS) [BDU75711.1]; METESE_20520 [BDU77094.1]; METESE_04030 (WbpH) [BDU75445.1]; METESE_20400 [BDU77082.1]
GT5 (1): METESE_15650 (GlgA) [BDU76607.1]
GT8 (1): METESE_14500 (WaaI) [BDU76492.1]
GT9 (3): METESE_38080 [BDU78850.1]; METESE_12780 (OpsX) [BDU76320.1]; METESE_15630 [BDU76605.1]
GT19 (1): METESE_03330 (LpxB) [BDU75375.1]
GT28 (1): METESE_14720 (MurG) [BDU76514.1]
GT30 (1): METESE_32470 (KdtA) [BDU78289.1]
GT32 (1): METESE_01950 (fragment) [BDU75237.1]
GT35 (2): METESE_15680 (fragment) [BDU76610.1]; METESE_07990 [BDU75841.1]
GT41 (1): METESE_05470 [BDU75589.1]
GT51 (3): METESE_06080 (MtgA) [BDU75650.1]; METESE_16130 [BDU76655.1]; METESE_30500 [BDU78092.1]
CE4 (1): METESE_06510 [BDU75693.1]
CE11 (1): METESE_08350 (LpxC) [BDU75877.1]
CBM12 (1): METESE_30010 [BDU78043.1]
CBM32 (1): METESE_10090 [BDU76051.1]
CBM47 (1): METESE_05850 [BDU75627.1]
CBM48+GH13 (2): METESE_07980 [BDU75840.1]; METESE_15700 (GlgB) [BDU76612.1]
CBM50 (2): METESE_33850 [BDU78427.1]; METESE_01740 [BDU75216.1]
CBM102+CBM102+CBM102 (1): METESE_29600 [BDU78002.1]